Organism: Rattus norvegicus

Receptors in cell-cell communication lists:
- Tgm2 (Protein-glutamine gamma-glutamyltransferase 2): listed by ConnectomeDB2025; inferred from the human pair; PMID 16757564

Ligand: Adgrg1
Protein name: Adhesion G protein-coupled receptor G1